diphthamide biosynthesis II (eukaryotes)

Organism: Micromonas pusilla CCMP1545
Source: MpusillaCyc enzyme list, placed on PMN pathways by enzyme name (computationally predicted pathway/genome database)

Reactions in order:
1. S-adenosyl-L-methionine + an L-histidine-[translation elongation factor 2] => a 2-[(3S)-3-amino-3-carboxypropyl]-L-histidine-[translation elongation factor 2] + S-methyl-5'-thioadenosine + H+ (EC 2.5.1.108; RXN-11371)
   enzyme: 2-(3-amino-3-carboxypropyl)histidine synthase, encoded by GENEWISE1PLUS.C_4_T20387, MICPUC2.PG.C_130269, PM.14_108
2. 4 S-adenosyl-L-methionine + a 2-[(3S)-3-amino-3-carboxypropyl]-L-histidine-[translation elongation factor 2] => a diphthine methyl ester-[translation elongation factor 2] + 4 S-adenosyl-L-homocysteine + 3 H+ (EC 2.1.1.314; RXN-15775)
   enzyme: diphthine synthase, encoded by MICPUC2.E_GW1.14.166.1
3. a diphthine methyl ester-[translation elongation factor 2] + H2O => a diphthine-[translation elongation factor 2] + methanol + H+ (EC 3.1.1.97; RXN-15776)
   enzyme: methylated diphthine methylhydrolase, encoded by MICPUC2.PG.C_SCAFFOLD_5000045
4. a diphthine-[translation elongation factor 2] + ammonium + ATP => H+ + a diphthamide-[translation elongation factor 2] + AMP + diphosphate (EC 6.3.1.14; DIPHTINE--AMMONIA-LIGASE-RXN)
   no enzyme is linked to this step in the database

Genes (5): GENEWISE1PLUS.C_4_T20387, MICPUC2.PG.C_130269, PM.14_108, MICPUC2.E_GW1.14.166.1, MICPUC2.PG.C_SCAFFOLD_5000045

Identifier: PWY-7546
Pathway class: Diphthamide Biosynthesis
Evidence in the reference record: computational
